Organism: Spirodela polyrhiza
Source: MapMan bin assignment (MapMan store resource 545)

Genes assigned to this bin (4):
spipo2g0040100, spipo12g0051900, spipo12g0003300, spipo23g0028400

MapMan bin: Photosynthesis > photophosphorylation > photosystem II > photosynthetic acclimation > acclimation factor activities > light-responsive regulatory protein (SEP)
Identifier: 1.1.1.5.5.3
Parent bin: Photosynthesis > photophosphorylation > photosystem II > photosynthetic acclimation > acclimation factor activities
